One subsystem of AGORA2 Klebsiella pneumoniae CHS153, a genome-scale metabolic model of Klebsiella pneumoniae CHS153, version 2.01: 4 reactions and 3 genes.
Reactions are grouped by the subsystem they have in other AGORA2 strains.

reaction | equation | compartment | EC | gene rule | PMID
Dimethylallyltranstransferase | Dimethylallyl diphosphate + Isopentenyl diphosphate => Geranyl diphosphate + Diphosphate | cytoplasm | 2.5.1.1 | unknown genes and Klebsiella_pneumoniae_CHS153__.RAST.CDS.4841 and Klebsiella_pneumoniae_CHS153__.RAST.CDS.1647 | -
Geranyltranstransferase | Geranyl diphosphate + Isopentenyl diphosphate => Farnesyl diphosphate + Diphosphate | cytoplasm | 2.5.1.10 | unknown gene and Klebsiella_pneumoniae_CHS153__.RAST.CDS.4841 and unknown gene and Klebsiella_pneumoniae_CHS153__.RAST.CDS.1647 | -
Farnesyltranstransferase | Farnesyl diphosphate + Isopentenyl diphosphate => 2-trans,6-trans,10-trans-geranylgeranyl diphosphate(3-) + Diphosphate | cytoplasm | 2.5.1.29 | Klebsiella_pneumoniae_CHS153__.RAST.CDS.4841 | -
Farnesyltranstransferase (Trans, Trans, Cis-Geranylgeranyl Diphosphate-Generating) | Farnesyl diphosphate + Isopentenyl diphosphate => Diphosphate + trans,trans,cis-Geranylgeranyl diphosphate | cytoplasm | 2.5.1.- | Klebsiella_pneumoniae_CHS153__.RAST.CDS.2118 | -

Subsystem: Cholesterol metabolism